# Polycyclic aromatic hydrocarbon degradation - Streptomyces aurantiacus
KEGG pathway sgm00624
Organism: Streptomyces aurantiacus (Prokaryotes > Bacteria > Actinomycetota > Streptomyces)
The steps and any description are KEGG's general ones. This genome's genes are matched to them by orthology.
Class: Metabolism > Xenobiotics biodegradation and metabolism

Reactions:
3,4-Dihydroxybenzoate => 3-Carboxy-cis,cis-muconate. 3,4-Dihydroxybenzoate + Oxygen <=> 3-Carboxy-cis,cis-muconate (R01631, EC 1.13.11.3). Catalysed by protocatechuate 3,4-dioxygenase, alpha subunit: GCM10017557_12060; protocatechuate 3,4-dioxygenase, beta subunit: GCM10017557_12050.
3,4-Dihydroxybenzoate => 4-Carboxy-2-hydroxymuconate semialdehyde. 3,4-Dihydroxybenzoate + Oxygen <=> 4-Carboxy-2-hydroxymuconate semialdehyde (R01632, EC 1.13.11.8). Catalysed by protocatechuate 4,5-dioxygenase, alpha chain: ligA (GCM10017557_16490); protocatechuate 4,5-dioxygenase, beta chain: pcaH (GCM10017557_16500).
Phenanthrene-3,4-diol => 2-Hydroxy-2H-benzo[h]chromene-2-carboxylate. Phenanthrene-3,4-diol + Oxygen <=> 2-Hydroxy-2H-benzo[h]chromene-2-carboxylate (R05650, EC 1.13.11.-). Catalysed by extradiol dioxygenase: GCM10017557_80460.

Compounds on the reference map, across all species:
Catechol; 3,4-Dihydroxybenzoate; 3-Hydroxybenzoate; Salicylate; 3-Carboxy-cis,cis-muconate; 3-(2-Hydroxyphenyl)propanoate; Indanone; Phthalate; Dihydrocoumarin; Naphthalene-1,2-diol; 2-Carboxybenzaldehyde; Phenanthrene-3,4-diol; 1-Hydroxy-2-naphthoate; 3,4-Dihydroxyphthalate; 4,5-Dihydroxyphthalate; (+)-cis-3,4-Dihydrophenanthrene-3,4-diol; 4-Carboxy-2-hydroxymuconate semialdehyde; cis-4,5-Dihydroxycyclohexa-1(6),2-diene-1,2-dicarboxylate; (3S,4R)-3,4-Dihydroxycyclohexa-1,5-diene-1,4-dicarboxylate; Terephthalate; 4-Hydroxyphthalate; Fluoren-9-ol; Fluoren-9-one; Benzo[a]pyrene; Fluorene; 3,4-Dihydroxyfluorene; 2-Hydroxy-4-(1-oxo-1,3-dihydro-2H-inden-2-ylidene)-but-2-enoic acid; 2-Formyl-1-indanone; 3-Hydroxy-1-indanone; (+)-(3S,4R)-cis-3,4-Dihydroxy-3,4-dihydrofluorene; 3,4-Dihydroxy-3,4-dihydro-9-fluorenone; 4-Hydroxy-9-fluorenone; 1,2-Dihydroxyfluorene; 2-Hydroxy-4-(2-oxo-1,3-dihydro-2H-inden-1-ylidene)but-2-enoic acid; 1-Formyl-2-indanone; 2-Indanone; 3-Isochromanone; Phenanthrene; 2-Hydroxy-2H-benzo[h]chromene-2-carboxylate; cis-4-(1'-Hydroxynaphth-2'-yl)-2-oxobut-3-enoate; 1-Hydroxy-2-naphthaldehyde; trans-9(S),10(S)-Dihydrodiolphenanthrene; Phenanthrene-9,10-oxide; 9-Hydroxyphenanthrene; Phenanthrene-1,2-oxide; 1-Phenanthrol; 1-Methoxyphenanthrene; Anthracene; Pyrene; 1-Hydroxypyrene; (3Z)-4-(2-Carboxyphenyl)-2-oxobut-3-enoate; Anthracene-cis-1,2-dihydrodiol; 1,2-Anthracenediol; Anthracene-9,10-dihydrodiol; 9,10-Dihydroxyanthracene; Anthraquinone; 1-Methoxy-2-hydroxyanthracene; 3-(2-Carboxyvinyl)naphthalene-2-carboxylic acid; 4-(3-Hydroxy-2-naphthyl)-2-oxobut-3-enoic acid; 6,7-Benzocoumarin; 3-Hydroxy-2-naphthoate; 2,3-Dihydroxynaphthalene; 3-[6-(Carboxymethylene)cyclohexa-2,4-dien-1-ylidene]-2-oxopropanate; 1,2-Dihydrophthalic acid; 1-Hydro-1,1a-dihydroxy-9-fluorenone; 2,3-Dihydroxy-2'-carboxybiphenyl; 2-Hydroxy-6-oxo-6-(2-carboxyphenyl)-hexa-2,4-dienoate; cis-4,5-Dihydroxy-4,5-dihydropyrene; 4,5-Dihydroxypyrene; Pyrene-4,5-dione; Phenanthrene-4,5-dicarboxylate; Phenanthrene-4-carboxylate; Pyrene-4,5-oxide; trans-4,5-Dihydroxy-4,5-dihydropyrene; cis-3,4-Phenanthrenedihydrodiol-4-carboxylate; Pyrene-1,6-dione; Pyrene-1,8-dione; 1-Methoxypyrene; 1,6-Dimethoxypyrene; 1-Hydroxy-6-methoxypyrene; 1-Methoxypyrene-6,7-oxide; 1,6-Dihydroxypyrene; 1,8-Dihydroxypyrene; 1-Hydroxypyrene-6,7-oxide; 1-Hydroxypyrene-7,8-oxide; Pyrene-1,2-oxide; 1-Pyrenylsulfate; Benzo[a]pyrene-cis-4,5-dihydrodiol; cis-4-(7-Hydroxtpyren-8-yl)-2-oxobut-3-enoate; cis-4-(8-Hydroxypyren-7-yl)-2-oxobut-3-enoate; 7,8-Dihydropyrene-8-carboxylate; 7,8-Dihydropyrene-7-carboxylate; Benzo[a]pyrene-cis-7,8-dihydrodiol; Benzo[a]pyrene-cis-9,10-dihydrodiol; 4,5-Chrysenedicarboxylate; 9,10-Dihydroxybenzo[a]pyrene; 4,5-Dihydroxybenzo[a]pyrene; 11,12-Dihydroxybenzo[a]pyrene; 10-Oxabenzo[def]chrysen-9-one; 5-Chrysenecarboxylate; 4-Chrysenecarboxylate; Benzo[a]pyrene-cis-11,12-dihydrodiol; Benzo[a]pyrene-trans-11,12-dihydrodiol; Benzo[a]pyrene-11,12-epoxide; Phthalate 3,4-cis-dihydrodiol; 4-(2-Hydroxyethoxycarbonyl)benzoate; Poly(ethylene terephthalate)

Related pathways:
Benzoate degradation; Naphthalene degradation
